Organism: Streptomyces cupreus. Proteins placed by automatic annotation (unreviewed entries).

Sub-pathway: spermidine from putrescine
Step 1 of 1: spermidine synthase (EC 2.5.1.16). Genes: speE (H4N64_18780, A0A7X1J3N6)
  S-adenosyl 3-(methylsulfanyl)propylamine + putrescine = S-methyl-5'-thioadenosine + spermidine + H(+) [RHEA:12721]

Pathway: spermidine biosynthesis (amine and polyamine biosynthesis) in Streptomyces cupreus.
